Organism: Buttiauxella 3AFRM03, genome GCF_003675305.1 (Gammaproteobacteria); 12 of 14 orthologous groups of one pathway present.

- GlnS, Glutamyl-tRNA synthetase (COG0008; EC 6.1.1.17): D8682_RS09025 (WP_064548654.1, 555 aa), D8682_RS21995 (WP_064544606.1, 471 aa)
  tRNA(Glu) + L-glutamate + ATP = L-glutamyl-tRNA(Glu) + AMP + diphosphate
- HemA, Glutamyl-tRNA reductase (COG0373; EC 1.2.1.70): D8682_RS25900 (WP_121815784.1, 418 aa)
  (S)-4-amino-5-oxopentanoate + tRNA(Glu) + NADP(+) = L-glutamyl-tRNA(Glu) + NADPH + H(+)
- HemL, Glutamate-1-semialdehyde aminotransferase (COG0001; EC 5.4.3.8): D8682_RS11190 (WP_121814280.1, 426 aa)
  (S)-4-amino-5-oxopentanoate = 5-aminolevulinate
- HemB, Delta-aminolevulinic acid dehydratase (porphobilinogen synthase) (COG0113; EC 4.2.1.24): D8682_RS14460 (WP_121814561.1, 340 aa)
  2 5-aminolevulinate = porphobilinogen + 2 H2O + H(+)
- HemC, Porphobilinogen deaminase (COG0181; EC 2.5.1.61): D8682_RS14620 (WP_064541540.1, 313 aa)
  4 porphobilinogen + H2O = hydroxymethylbilane + 4 NH4(+)
- HemD, Uroporphyrinogen-III synthase (COG1587; EC 4.2.1.75): D8682_RS14625 (WP_121814577.1, 246 aa)
  hydroxymethylbilane = uroporphyrinogen III + H2O
- HemE, Uroporphyrinogen-III decarboxylase (COG0407; EC 4.1.1.37): D8682_RS14230 (WP_064541349.1, 354 aa)
  uroporphyrinogen III + 4 H(+) = coproporphyrinogen III + 4 CO2
- HemF, Coproporphyrinogen III oxidase, oxygen-dependent (COG0408; EC 1.3.3.3): D8682_RS21850 (WP_064544603.1, 301 aa)
  coproporphyrinogen III + O2 + 2 H(+) = protoporphyrinogen IX + 2 CO2 + 2 H2O
- HemN, Coproporphyrinogen III oxidase, SAM-dependent (COG0635; EC 1.3.98.3): D8682_RS08705 (WP_162303004.1, 179 aa), D8682_RS15360 (WP_121814635.1, 457 aa), D8682_RS19255 (WP_121814905.1, 378 aa)
  coproporphyrinogen III + 2 S-adenosyl-L-methionine = protoporphyrinogen IX + 2 5'-deoxyadenosine + 2 L-methionine + 2 CO2
- FldA, Protoporphyrinogen IX dehydrogenase (menaquionone) (COG0716; EC 1.3.5.3): D8682_RS09005 (WP_064517084.1, 176 aa), D8682_RS15495 (WP_064541961.1, 149 aa), D8682_RS19605 (WP_064543777.1, 173 aa), D8682_RS20240 (WP_064543857.1, 149 aa)
  protoporphyrinogen IX + 3 a quinone = protoporphyrin IX + 3 a quinol
- HemH, Protoheme ferro-lyase (ferrochelatase) (COG0276; EC 4.99.1.1): D8682_RS10065 (WP_121814198.1, 320 aa)
- CysG2, Siroheme synthase (precorrin-2 oxidase/ferrochelatase domain) (COG1648; EC 1.3.1.76): D8682_RS17165 (WP_121814765.1, 457 aa)
  precorrin-2 + NAD(+) = sirohydrochlorin + NADH + 2 H(+)
Not found in this genome: HemY (COG1232), HemJ (COG1981)

Pathway or system: Heme biosynthesis.
